Organism: Cupriavidus plantarum. Proteins placed by automatic annotation (unreviewed entries).

Sub-pathway: L-serine from 3-phospho-D-glycerate
Step 2 of 3: phosphoserine transaminase (EC 2.6.1.52). Genes: serC (C7419_101425, A0A316EUV0)
  O-phospho-L-serine + 2-oxoglutarate = 3-phosphooxypyruvate + L-glutamate [RHEA:14329]
  4-(phosphooxy)-L-threonine + 2-oxoglutarate = (R)-3-hydroxy-2-oxo-4-phosphooxybutanoate + L-glutamate [RHEA:16573]
Step 3 of 3: phosphoserine phosphatase (EC 3.1.3.3). Genes: C7419_101971 (A0A316EYI9)
  O-phospho-L-serine + H2O = L-serine + phosphate [RHEA:21208]
  O-phospho-D-serine + H2O = D-serine + phosphate [RHEA:24873]

Pathway: L-serine biosynthesis (amino-acid biosynthesis) in Cupriavidus plantarum.
